Galactose metabolism in Roseivivax sediminis

Class: Carbohydrate metabolism. Proteins placed by automatic annotation (unreviewed entries).

Member: UDP-glucose 4-epimerase (EC 5.1.3.2). Genes: SAMN04515678_110180 (A0A1I2B3Z2)
  UDP-alpha-D-glucose = UDP-alpha-D-galactose [RHEA:22168]
